MapMan bin: Cell wall organisation
Species: Allium sativum
Database: MapMan bin assignment (PLAZA 5.0)
Identifier: 21
Child terms with annotated genes: Cell wall organisation > cellulose (72); Cell wall organisation > Casparian strip formation (4); Cell wall organisation > hemicellulose (124); Cell wall organisation > pectin (270); Cell wall organisation > cell wall proteins (117); Cell wall organisation > cell wall hydroxycinnamic acids (2); Cell wall organisation > lignin (41); Cell wall organisation > callose (21); Cell wall organisation > sporopollenin (18); Cell wall organisation > cutin and suberin (78)

Cell wall organisation > cellulose (72):
Asa4G06029 Asa2G06966 Asa7G00877 Asa3G03722 Asa2G06333 Asa3G03730 Asa5G02084 Asa2G06902 Asa8G01851 Asa4G01381 Asa1G04744 Asa4G03415 Asa5G01575 Asa4G02799 Asa6G02091 Asa8G02678 Asa8G02176 Asa6G01672 Asa5G01436 Asa5G04155 Asa2G01917 Asa7G03617 Asa8G01815 Asa5G00547 Asa7G06708
Asa2G06891 Asa0G01789 Asa3G05096 Asa4G00274 Asa6G01054 Asa0G05805 Asa5G03053 Asa6G00969 Asa7G00911 Asa7G01965 Asa7G00415 Asa2G00360 Asa7G05283 Asa0G03748 Asa5G02571 Asa8G04508 Asa5G03745 Asa0G05108 Asa7G01964 Asa6G03220 Asa7G04295 Asa5G03363 Asa1G02326 Asa6G02723 Asa6G01795
Asa2G03631 Asa6G00840 Asa2G01165 Asa8G05966 Asa4G02648 Asa8G04895 Asa6G05889 Asa0G02050 Asa8G03755 Asa8G05031 Asa3G03579 Asa1G04533 Asa7G06909 Asa2G03619 Asa2G06089 Asa7G06707 Asa6G06624 Asa4G01425 Asa5G04203 Asa7G02125 Asa1G02099 Asa7G04971

Cell wall organisation > Casparian strip formation (4):
Asa3G03373, Asa5G03198, Asa8G02642, Asa8G04698

Cell wall organisation > hemicellulose (124):
Asa4G00430, Asa3G01912, Asa7G01162, Asa1G00564, Asa7G01647, Asa5G05848, Asa2G02935, Asa8G00721, Asa3G03632, Asa7G06581, Asa6G02151, Asa1G03868, Asa2G01759, Asa8G01058, Asa8G01068, Asa0G01814, Asa4G06344, Asa7G01875, Asa7G04059, Asa1G02489, Asa2G06431, Asa2G06327, Asa4G04785, Asa5G03745, Asa6G07027,
Asa3G03260, Asa6G06943, Asa2G02741, Asa7G03141, Asa4G02529, Asa5G01116, Asa8G01057, Asa8G02513, Asa4G02965, Asa8G03959, Asa7G02066, Asa1G02472, Asa2G07433, Asa2G05438, Asa6G03406, Asa4G05646, Asa3G04888, Asa0G00389, Asa8G04941, Asa6G02524, Asa1G00981, Asa3G01789, Asa7G02860, Asa7G03072, Asa6G05876,
Asa1G01006, Asa7G06270, Asa0G02197, Asa3G03251, Asa2G02657, Asa4G00857, Asa5G01584, Asa0G05890, Asa3G00831, Asa2G05359, Asa4G02974, Asa4G02531, Asa6G06962, Asa1G00123, Asa0G01558, Asa4G04192, Asa4G03784, Asa3G03250, Asa3G02059, Asa2G04902, Asa6G04045, Asa2G03667, Asa2G06077, Asa4G04062, Asa8G02855,
Asa7G06933, Asa7G05572, Asa4G06037, Asa4G05461, Asa2G02409, Asa3G03259, Asa1G03879, Asa8G04422, Asa6G00537, Asa2G04219, Asa1G03873, Asa2G04583, Asa2G03664, Asa1G02823, Asa5G05243, Asa3G01823, Asa6G00155, Asa0G01815, Asa0G02101, Asa6G00841, Asa6G06963, Asa1G01576, Asa7G06284, Asa5G04774, Asa8G04421,
Asa6G06964, Asa7G04660, Asa4G00856, Asa0G02796, Asa4G04063, Asa4G06163, Asa6G06613, Asa6G00142, Asa7G00141, Asa5G05361, Asa0G04159, Asa0G04388, Asa0G04100, Asa0G00368, Asa7G01160, Asa6G01545, Asa7G03836, Asa0G00267, Asa6G04031, Asa0G01979, Asa6G02324, Asa7G07071, Asa3G04808, Asa7G01105

Cell wall organisation > pectin (270):
Asa4G05887, Asa2G05605, Asa6G00888, Asa6G00607, Asa0G00187, Asa3G01852, Asa8G01857, Asa5G03762, Asa1G00537, Asa5G02448, Asa3G02233, Asa8G00768, Asa6G05606, Asa2G05125, Asa6G06106, Asa0G05477, Asa4G06148, Asa6G00242, Asa2G07189, Asa1G04383, Asa7G04391, Asa2G03810, Asa2G01502, Asa7G02609, Asa5G03989,
Asa2G01550, Asa8G00651, Asa7G06773, Asa6G03592, Asa2G05243, Asa3G02962, Asa8G01509, Asa6G06731, Asa5G05320, Asa7G02607, Asa8G01378, Asa2G00159, Asa8G00753, Asa5G03349, Asa7G01645, Asa2G03372, Asa2G00406, Asa4G06153, Asa8G02088, Asa6G01268, Asa8G00640, Asa5G02449, Asa3G02776, Asa6G07015, Asa7G03288,
Asa4G00648, Asa4G00928, Asa6G06181, Asa2G04721, Asa0G05446, Asa4G04986, Asa6G04983, Asa0G00384, Asa5G01303, Asa0G04678, Asa5G03757, Asa7G01277, Asa0G05209, Asa1G02742, Asa8G02091, Asa7G01596, Asa2G04720, Asa0G02583, Asa6G05622, Asa8G03681, Asa8G03461, Asa1G03713, Asa0G00252, Asa8G00718, Asa4G01590,
Asa5G02028, Asa6G00137, Asa3G04259, Asa1G02184, Asa0G04083, Asa2G02884, Asa8G02431, Asa6G05871, Asa5G01785, Asa6G01105, Asa5G03320, Asa3G04069, Asa8G01893, Asa2G03243, Asa8G02090, Asa1G00539, Asa4G01171, Asa5G03774, Asa2G05980, Asa2G02228, Asa4G03931, Asa6G06514, Asa8G00696, Asa6G02314, Asa6G04804,
Asa8G01502, Asa8G04952, Asa4G03631, Asa0G05009, Asa7G05775, Asa6G00070, Asa6G01850, Asa7G04259, Asa1G02740, Asa0G04798, Asa8G05056, Asa8G01024, Asa2G06215, Asa4G05570, Asa8G00637, Asa2G02492, Asa8G03575, Asa8G00662, Asa7G07209, Asa0G00408, Asa3G03349, Asa8G02430, Asa8G01223, Asa7G07284, Asa7G02937,
Asa5G03751, Asa3G02160, Asa2G05635, Asa2G05166, Asa6G04246, Asa4G05979, Asa4G05791, Asa8G00328, Asa8G02559, Asa2G02387, Asa5G03993, Asa8G06027, Asa8G05057, Asa4G00787, Asa7G01041, Asa1G00577, Asa2G02390, Asa3G02424, Asa0G03714, Asa1G03642, Asa4G02147, Asa2G02581, Asa2G04722, Asa6G05608, Asa8G02779,
Asa3G01854, Asa6G00140, Asa2G05241, Asa2G03259, Asa8G00771, Asa2G03920, Asa6G04981, Asa6G01380, Asa3G02900, Asa6G02257, Asa7G05803, Asa5G05860, Asa7G04263, Asa8G04824, Asa3G01457, Asa2G02014, Asa0G02582, Asa7G02569, Asa5G05363, Asa8G00657, Asa2G03441, Asa8G01504, Asa4G01085, Asa7G03956, Asa1G03659,
Asa2G02388, Asa2G01259, Asa8G00813, Asa8G04951, Asa8G00661, Asa0G05531, Asa2G00368, Asa7G00121, Asa6G06180, Asa4G05021, Asa7G04674, Asa2G05709, Asa0G02785, Asa8G01023, Asa8G02067, Asa4G00642, Asa2G02420, Asa6G05625, Asa4G01957, Asa2G02945, Asa6G02119, Asa0G00249, Asa4G01045, Asa3G04253, Asa7G01557,
Asa0G02540, Asa5G03752, Asa2G06707, Asa0G02358, Asa4G00806, Asa3G01246, Asa0G05414, Asa3G01987, Asa3G03196, Asa8G02076, Asa7G00255, Asa8G02078, Asa7G06961, Asa8G03427, Asa8G00750, Asa5G05370, Asa6G05626, Asa6G00691, Asa1G00075, Asa4G00475, Asa6G02433, Asa5G03728, Asa8G01562, Asa7G02033, Asa2G00401,
Asa6G05126, Asa3G02775, Asa5G03761, Asa4G00194, Asa6G01104, Asa0G05056, Asa5G03744, Asa1G03453, Asa8G01501, Asa8G02092, Asa1G01280, Asa2G02414, Asa3G01796, Asa8G05054, Asa4G05978, Asa0G02359, Asa4G01796, Asa1G03648, Asa8G03541, Asa8G01224, Asa5G03759, Asa0G02784, Asa8G02400, Asa5G00406, Asa3G02256,
Asa2G00557, Asa6G01919, Asa0G00888, Asa6G02128, Asa2G02882, Asa8G00653, Asa7G01230, Asa7G01537, Asa2G03292, Asa3G02262, Asa5G04074, Asa1G02455, Asa8G01405, Asa6G04790, Asa4G06154, Asa0G01038, Asa0G00337, Asa0G02797, Asa4G03629, Asa4G03925

Cell wall organisation > cell wall proteins (117):
- Asa0G00486
- Asa0G01096
- Asa0G01957
- Asa0G02190
- Asa0G02727
- Asa0G03795
- Asa0G03858
- Asa0G03913
- Asa0G04406
- Asa0G05316
- Asa0G05342
- Asa1G00407
- Asa1G00437
- Asa1G00444
- Asa1G01411
- Asa1G01452
- Asa1G02877
- Asa1G04027
- Asa1G04028
- Asa1G04029
- Asa1G04031
- Asa1G04032
- Asa1G04034
- Asa1G04035
- Asa1G04039
- Asa1G04086
- Asa1G04222
- Asa2G02100
- Asa2G03300
- Asa2G03731
- Asa2G04899
- Asa2G05274
- Asa2G05275
- Asa2G05276
- Asa2G05277
- Asa2G05280
- Asa2G05283
- Asa2G05284
- Asa2G05590
- Asa3G00170
- Asa3G00997
- Asa3G01068
- Asa3G01533
- Asa3G02516
- Asa3G04582
- Asa3G04794
- Asa3G04931
- Asa3G05043
- Asa4G00122
- Asa4G00159
- Asa4G00160
- Asa4G00164
- Asa4G00165
- Asa4G00166
- Asa4G00228
- Asa4G00376
- Asa4G00465
- Asa4G00716
- Asa4G01134
- Asa4G01894
- Asa4G01896
- Asa4G01897
- Asa4G02178
- Asa4G02270
- Asa4G02271
- Asa4G04105
- Asa4G04630
- Asa4G04664
- Asa4G05292
- Asa5G00388
- Asa5G00522
- Asa5G01124
- Asa5G02932
- Asa5G04037
- Asa5G04409
- Asa5G04410
- Asa5G05035
- Asa6G00395
- Asa6G00603
- Asa6G02439
- Asa6G03126
- Asa6G03438
- Asa6G03496
- Asa6G03501
- Asa6G03503
- Asa6G04034
- Asa6G04224
- Asa6G04406
- Asa6G04470
- Asa7G00763
- Asa7G00764
- Asa7G01015
- Asa7G02448
- Asa7G02454
- Asa7G02731
- Asa7G02732
- Asa7G02733
- Asa7G02734
- Asa7G02737
- Asa7G02739
- Asa7G02740
- Asa7G02741
- Asa7G03397
- Asa7G03828
- Asa7G03832
- Asa7G04084
- Asa7G04585
- Asa7G04629
- Asa7G04902
- Asa7G04904
- Asa7G05879
- Asa7G05885
- Asa8G02250
- Asa8G02648
- Asa8G03505
- Asa8G05217
- Asa8G05866

Cell wall organisation > cell wall hydroxycinnamic acids (2):
Asa5G01850, Asa5G03633

Cell wall organisation > lignin (41):
Asa2G00330, Asa6G04974, Asa1G00531, Asa5G02646, Asa3G03328, Asa5G04659, Asa0G02606, Asa5G02649, Asa1G04425, Asa2G03057, Asa2G01537, Asa1G00317, Asa2G03056, Asa2G02803, Asa7G06856, Asa5G04957, Asa4G03690, Asa6G01949, Asa5G02204, Asa8G05419, Asa3G03317, Asa6G05709, Asa8G04961, Asa5G05327, Asa8G05423,
Asa5G02611, Asa6G06059, Asa2G02806, Asa6G05710, Asa7G04348, Asa8G05416, Asa5G02902, Asa5G04152, Asa3G01347, Asa7G03646, Asa0G01959, Asa3G04424, Asa2G02435, Asa5G04103, Asa2G05384, Asa2G02426

Cell wall organisation > callose (21):
Asa0G03307, Asa0G04600, Asa1G04124, Asa1G04339, Asa1G04419, Asa2G00766, Asa2G04310, Asa2G06911, Asa2G07423, Asa3G01305, Asa4G03113, Asa4G05798, Asa5G05542, Asa5G05543, Asa6G03017, Asa6G04940, Asa7G03131, Asa8G02195, Asa8G02196, Asa8G04820, Asa8G06237

Cell wall organisation > sporopollenin (18):
- Asa0G02657
- Asa0G02658
- Asa0G05317
- Asa0G05320
- Asa2G01511
- Asa2G05295
- Asa2G06411
- Asa4G02924
- Asa4G05767
- Asa4G05876
- Asa4G06141
- Asa6G02587
- Asa6G03080
- Asa6G03795
- Asa6G03852
- Asa6G03886
- Asa8G01667
- Asa8G05735

Cell wall organisation > cutin and suberin (78):
Asa3G00009, Asa3G04859, Asa7G06151, Asa5G01772, Asa8G05649, Asa2G02698, Asa1G04547, Asa6G01223, Asa5G01599, Asa2G00400, Asa5G04429, Asa8G04413, Asa3G04109, Asa2G03809, Asa3G00892, Asa3G04473, Asa8G02606, Asa3G02006, Asa5G03514, Asa0G05784, Asa8G01859, Asa2G07027, Asa5G01643, Asa5G03252, Asa3G02933,
Asa6G06828, Asa4G03840, Asa2G01001, Asa3G00069, Asa6G06015, Asa7G06150, Asa7G04751, Asa6G00751, Asa7G01687, Asa7G01661, Asa7G04515, Asa5G05280, Asa5G05605, Asa7G02222, Asa7G00022, Asa7G00307, Asa7G06607, Asa5G05468, Asa8G05129, Asa7G07745, Asa1G02298, Asa0G05224, Asa2G03562, Asa3G02008, Asa7G01705,
Asa5G05473, Asa4G02596, Asa7G01702, Asa4G03846, Asa7G02856, Asa7G02928, Asa4G03370, Asa5G05465, Asa5G01109, Asa4G01777, Asa7G04510, Asa1G02294, Asa6G01604, Asa7G05458, Asa4G02701, Asa5G04418, Asa2G06474, Asa0G04097, Asa2G02079, Asa7G01685, Asa0G05676, Asa6G03851, Asa5G02298, Asa4G04587, Asa7G06822,
Asa7G00989, Asa7G01664, Asa8G05127
